A KEGG organism pathway
Organism: Bradyrhizobium roseum (Prokaryotes > Bacteria > Alphaproteobacteria > Bradyrhizobium)
Genes are placed on KEGG's reference pathway by orthology. The organism may not use every step.
Only part of this genome's gene assignments is listed here.

## Reaction sequence 1 (genes listed for only part of it)
1. D-Glucose 1-phosphate => dTDP-glucose. dTTP + D-Glucose 1-phosphate <=> Diphosphate + dTDP-glucose (R02328, EC 2.7.7.24). Catalysed by glucose-1-phosphate thymidylyltransferase: rfbA (QUH67_11660).
2. dTDP-glucose => dTDP-4-oxo-6-deoxy-D-glucose. dTDP-glucose <=> dTDP-4-oxo-6-deoxy-D-glucose + H2O (R06513, EC 4.2.1.46). Catalysed by dTDP-glucose 4,6-dehydratase: rfbB (QUH67_25960).
3. dTDP-4-oxo-6-deoxy-D-glucose <=> dTDP-4-dehydro-beta-L-rhamnose (R06514, EC 5.1.3.13). Catalysed by dTDP-4-dehydrorhamnose 3,5-epimerase: rfbC (QUH67_10655).
4. dTDP-4-dehydro-beta-L-rhamnose => dTDP-L-rhamnose. Reaction R02777.

## Further reactions
  D-Glucose 1-phosphate <=> D-Glucose 6-phosphate (R08639, EC 5.4.2.2). Catalysed by phosphoglucomutase: pgm (QUH67_06840); phosphomannomutase / phosphoglucomutase: QUH67_32565.

Name of this pathway: Streptomycin biosynthesis - Bradyrhizobium roseum
KEGG pathway bros00521
Class: Metabolism > Biosynthesis of other secondary metabolites
